Isopentenyl diphosphate biosynthesis via DXP pathway in Acinetobacter halotolerans

Class: Isoprenoid biosynthesis. Proteins placed by automatic annotation (unreviewed entries).

Sub-pathway: isopentenyl diphosphate from 1-deoxy-D-xylulose 5-phosphate
Step 1 of 6: 1-deoxy-D-xylulose-5-phosphate reductoisomerase (EC 1.1.1.267). Genes: dxr (EXE30_05605, A0A4Q6XLH5)
  2-C-methyl-D-erythritol 4-phosphate + NADP(+) = 1-deoxy-D-xylulose 5-phosphate + NADPH + H(+) [RHEA:13717]
Step 2 of 6: 2-C-methyl-D-erythritol 4-phosphate cytidylyltransferase (EC 2.7.7.60). Genes: ispD (EXE30_04815, A0A4Q6XL34)
  2-C-methyl-D-erythritol 4-phosphate + CTP + H(+) = 4-CDP-2-C-methyl-D-erythritol + diphosphate [RHEA:13429]
Step 3 of 6: 4-(cytidine 5'-diphospho)-2-C-methyl-D-erythritol kinase (EC 2.7.1.148). Genes: ispE (EXE30_08500, A0A4Q6XB47)
  4-CDP-2-C-methyl-D-erythritol + ATP = 4-CDP-2-C-methyl-D-erythritol 2-phosphate + ADP + H(+) [RHEA:18437]
Step 4 of 6: 2-C-methyl-D-erythritol 2,4-cyclodiphosphate synthase (EC 4.6.1.12). Genes: ispF (EXE30_05660, A0A4Q6XK94)
  4-CDP-2-C-methyl-D-erythritol 2-phosphate = 2-C-methyl-D-erythritol 2,4-cyclic diphosphate + CMP [RHEA:23864]
Step 5 of 6: (E)-4-hydroxy-3-methylbut-2-enyl-diphosphate synthase (flavodoxin) (EC 1.17.7.3). Genes: ispG (EXE30_11945, A0A4Q6XG86)
  (2E)-4-hydroxy-3-methylbut-2-enyl diphosphate + oxidized [flavodoxin] + H2O + 2 H(+) = 2-C-methyl-D-erythritol 2,4-cyclic diphosphate + reduced [flavodoxin] [RHEA:43604]
Step 6 of 6: 4-hydroxy-3-methylbut-2-enyl diphosphate reductase (EC 1.17.7.4). Genes: ispH (EXE30_01355, A0A4Q6XCW2)
  dimethylallyl diphosphate + 2 oxidized [2Fe-2S]-[ferredoxin] + H2O = (2E)-4-hydroxy-3-methylbut-2-enyl diphosphate + 2 reduced [2Fe-2S]-[ferredoxin] + 2 H(+) [RHEA:24825]
  isopentenyl diphosphate + 2 oxidized [2Fe-2S]-[ferredoxin] + H2O = (2E)-4-hydroxy-3-methylbut-2-enyl diphosphate + 2 reduced [2Fe-2S]-[ferredoxin] + 2 H(+) [RHEA:24488]
